# Solute transport > carrier-mediated transport > DMT superfamily > solute transporter (UmamiT)

Organism: Eragrostis curvula
Source: MapMan bin assignment (PLAZA 5.0)

Genes assigned to this bin (119):
EJB05_01670, EJB05_02876, EJB05_04480, EJB05_06337, EJB05_06496, EJB05_07999, EJB05_08000, EJB05_09127, EJB05_09286, EJB05_09299, EJB05_10860, EJB05_10863, EJB05_10864, EJB05_10885, EJB05_10886, EJB05_11659, EJB05_12197, EJB05_12199, EJB05_12546, EJB05_12547, EJB05_12548, EJB05_12554, EJB05_12905, EJB05_12910, EJB05_14665,
EJB05_15867, EJB05_15868, EJB05_16587, EJB05_16621, EJB05_19663, EJB05_19664, EJB05_20217, EJB05_21851, EJB05_22345, EJB05_22383, EJB05_23923, EJB05_25188, EJB05_25555, EJB05_27617, EJB05_27657, EJB05_27658, EJB05_27741, EJB05_27742, EJB05_28476, EJB05_28477, EJB05_28478, EJB05_28480, EJB05_28487, EJB05_28495, EJB05_28526,
EJB05_30580, EJB05_30589, EJB05_30922, EJB05_31888, EJB05_33253, EJB05_34480, EJB05_34481, EJB05_34482, EJB05_34483, EJB05_34484, EJB05_34485, EJB05_34487, EJB05_34489, EJB05_34491, EJB05_34492, EJB05_35492, EJB05_36177, EJB05_36493, EJB05_36494, EJB05_36495, EJB05_37327, EJB05_37328, EJB05_37329, EJB05_37330, EJB05_37331,
EJB05_38037, EJB05_38640, EJB05_40267, EJB05_41012, EJB05_41013, EJB05_43084, EJB05_43085, EJB05_43086, EJB05_43087, EJB05_43088, EJB05_43089, EJB05_43090, EJB05_43091, EJB05_43092, EJB05_43093, EJB05_43100, EJB05_43101, EJB05_43102, EJB05_43103, EJB05_43104, EJB05_43105, EJB05_43106, EJB05_44765, EJB05_44767, EJB05_44771,
EJB05_44789, EJB05_44796, EJB05_45746, EJB05_46641, EJB05_46644, EJB05_46646, EJB05_46648, EJB05_46661, EJB05_46664, EJB05_47623, EJB05_50806, EJB05_50833, EJB05_50838, EJB05_51207, EJB05_52121, EJB05_53241, EJB05_55696, EJB05_57897, EJB05_57899

Identifier: 24.2.1.5
Parent bin: Solute transport > carrier-mediated transport > DMT superfamily
